# Solute transport > carrier-mediated transport > CDF superfamily > CaCA family

Organism: Ananas comosus
Source: MapMan bin assignment (PLAZA 5.0)

Solute transport > carrier-mediated transport > CDF superfamily > CaCA family > cation antiporter (CAX) (5):
- Aco004003
- Aco011621
- Aco015367
- Aco020084
- Aco026436

Solute transport > carrier-mediated transport > CDF superfamily > CaCA family > cation:calcium cation exchanger (CCX) (8):
- Aco004289
- Aco004290
- Aco005176
- Aco021011
- LOC109706911 (cation/calcium exchanger 4-like)
- LOC109713520 (cation/calcium exchanger 1-like)
- LOC109719272 (cation/calcium exchanger 5)
- LOC109721176 (cation/calcium exchanger 4-like)

Solute transport > carrier-mediated transport > CDF superfamily > CaCA family > magnesium cation:proton antiporter (MHX) (2):
Aco029123, Aco021330

Solute transport > carrier-mediated transport > CDF superfamily > CaCA family > cation exchanger (NCL/EF-CAX) (3):
LOC109710395, LOC109716367, LOC109718816

Identifier: 24.2.9.1
Parent bin: Solute transport > carrier-mediated transport > CDF superfamily
Child terms with annotated genes: Solute transport > carrier-mediated transport > CDF superfamily > CaCA family > cation antiporter (CAX) (5); Solute transport > carrier-mediated transport > CDF superfamily > CaCA family > cation:calcium cation exchanger (CCX) (8); Solute transport > carrier-mediated transport > CDF superfamily > CaCA family > magnesium cation:proton antiporter (MHX) (2); Solute transport > carrier-mediated transport > CDF superfamily > CaCA family > cation exchanger (NCL/EF-CAX) (3)
